ZC2HC1B
Organism: Homo sapiens

Predicted complexes listed under this subunit:
ZC2HC1B, REP15 [hu.MAP3]
ZC2HC1B, REP15, GDAP2 [hu.MAP3]